Selenocysteinyl-tRNA(Sec) biosynthesis in Aeromicrobium phoceense

Class: Aminoacyl-tRNA biosynthesis. Proteins placed by automatic annotation (unreviewed entries).

Sub-pathway: L-seryl-tRNA(Sec) from L-serine and tRNA(Sec)
Step 1 of 1: serine--tRNA ligase (EC 6.1.1.11). Genes: serS (H1W00_02840, A0A838XKH4)
  tRNA(Sec) + L-serine + ATP = L-seryl-tRNA(Sec) + AMP + diphosphate + H(+) [RHEA:42580]
  tRNA(Ser) + L-serine + ATP = L-seryl-tRNA(Ser) + AMP + diphosphate + H(+) [RHEA:12292]
